IMP biosynthesis via salvage pathway in Vibrio furnissii

Class: Purine metabolism. Proteins placed by automatic annotation (unreviewed entries).

Sub-pathway: IMP from hypoxanthine
Step 1 of 1: hypoxanthine phosphoribosyltransferase (EC 2.4.2.8). Genes: AMR76_15415 (A0A0Q2SC14)
  GMP + diphosphate = guanine + 5-phospho-alpha-D-ribose 1-diphosphate [RHEA:25424]
  IMP + diphosphate = hypoxanthine + 5-phospho-alpha-D-ribose 1-diphosphate [RHEA:17973]

Sub-pathway: IMP from inosine
Step 1 of 1: inosine kinase (EC 2.7.1.73). Genes: gsk (AMR76_11685, A0A0Q2SEP1), gsk (AMR76_01795, A0A0Q2SKD7)
  inosine + ATP = IMP + ADP + H(+) [RHEA:21140]
  guanosine + ATP = GMP + ADP + H(+) [RHEA:27710]
